Pathway: Glycosphingolipid biosynthesis - lacto and neolacto series - Dermatophagoides farinae (American house dust mite)
KEGG pathway dfr00601
Organism: Dermatophagoides farinae (American house dust mite) (Eukaryotes > Animals > other Arthropods > Chelicerates)
Derived from the reference map by orthology, which does not show that the pathway is active here.
Only part of this genome's gene assignments is listed here.
Class: Metabolism > Glycan biosynthesis and metabolism

Reactions:
  Lc3Cer => Lc4Cer. UDP-D-galactose + Lc3Cer <=> UDP + Lc4Cer (R06006, EC 2.4.1.86). Catalysed by beta-1,3-galactosyltransferase 1: 124491588, 124492740.
  Lc3Cer => Paragloboside. UDP-D-galactose + Lc3Cer <=> UDP + Paragloboside (R05977, EC 2.4.1.-). Catalysed by beta-1,4-galactosyltransferase 3: 124494937, 124499889.
  nLc5Cer => nLc6Cer. UDP-D-galactose + nLc5Cer <=> UDP + nLc6Cer (R06033, EC 2.4.1.-). Catalysed by beta-1,4-galactosyltransferase 3: 124494937, 124499889.
